Organism: Cenchrus purpureus
Source: MapMan bin assignment (PLAZA 5.0)

Citrate shuttle (23):
GWHGAORA008262, GWHGAORA021941, GWHGAORA000293, GWHGAORA049091, GWHGAORA012695, GWHGAORA031774, GWHGAORA063952, GWHGAORA044652, GWHGAORA031804, GWHGAORA002233, GWHGAORA044770, GWHGAORA018314, GWHGAORA014179, GWHGAORA039152, GWHGAORA006680, GWHGAORA063782, GWHGAORA062567, GWHGAORA031630, GWHGAORA004208, GWHGAORA000617, GWHGAORA052953, GWHGAORA035005, GWHGAORA052306

Acetyl-CoA generation (35):
GWHGAORA032188 GWHGAORA064494 GWHGAORA023846 GWHGAORA009561 GWHGAORA061547 GWHGAORA050327 GWHGAORA009526 GWHGAORA018983 GWHGAORA034613 GWHGAORA040387 GWHGAORA036437 GWHGAORA051463 GWHGAORA065105 GWHGAORA008217 GWHGAORA040332 GWHGAORA020362 GWHGAORA002219 GWHGAORA052713 GWHGAORA020410 GWHGAORA023132 GWHGAORA028398 GWHGAORA064805 GWHGAORA064857 GWHGAORA050574 GWHGAORA002117
GWHGAORA039237 GWHGAORA023145 GWHGAORA008172 GWHGAORA044231 GWHGAORA059281 GWHGAORA046869 GWHGAORA028423 GWHGAORA019143 GWHGAORA019994 GWHGAORA064649

Acetyl-CoA carboxylation (3):
GWHGAORA016368, GWHGAORA052607, GWHGAORA017797

Plastidial synthase (ptFAS) system (45):
GWHGAORA000358, GWHGAORA000366, GWHGAORA000508, GWHGAORA000519, GWHGAORA001808, GWHGAORA002439, GWHGAORA003110, GWHGAORA006051, GWHGAORA007393, GWHGAORA007477, GWHGAORA007647, GWHGAORA008637, GWHGAORA008947, GWHGAORA012237, GWHGAORA013586, GWHGAORA016968, GWHGAORA017430, GWHGAORA020548, GWHGAORA020624, GWHGAORA021101, GWHGAORA022827, GWHGAORA023343, GWHGAORA023370, GWHGAORA023767, GWHGAORA029625,
GWHGAORA035184, GWHGAORA037257, GWHGAORA038057, GWHGAORA039892, GWHGAORA043478, GWHGAORA047324, GWHGAORA048182, GWHGAORA048415, GWHGAORA050142, GWHGAORA050193, GWHGAORA050267, GWHGAORA053247, GWHGAORA053683, GWHGAORA056592, GWHGAORA056887, GWHGAORA059165, GWHGAORA061798, GWHGAORA063340, GWHGAORA064207, GWHGAORA065481

Mitochondrial synthase (mtFAS) system (22):
GWHGAORA028062, GWHGAORA044890, GWHGAORA012534, GWHGAORA005722, GWHGAORA009180, GWHGAORA047101, GWHGAORA015744, GWHGAORA064139, GWHGAORA036195, GWHGAORA051837, GWHGAORA031517, GWHGAORA055651, GWHGAORA053072, GWHGAORA027557, GWHGAORA018781, GWHGAORA002757, GWHGAORA058725, GWHGAORA009220, GWHGAORA002788, GWHGAORA055985, GWHGAORA027224, GWHGAORA037741

Endoplasmic reticulum-localized elongase (FAE) system (103):
GWHGAORA021448, GWHGAORA022957, GWHGAORA016498, GWHGAORA016222, GWHGAORA054582, GWHGAORA051840, GWHGAORA060622, GWHGAORA043313, GWHGAORA007512, GWHGAORA003930, GWHGAORA048292, GWHGAORA041324, GWHGAORA024283, GWHGAORA033504, GWHGAORA036380, GWHGAORA033516, GWHGAORA056631, GWHGAORA026463, GWHGAORA056162, GWHGAORA027726, GWHGAORA051327, GWHGAORA012711, GWHGAORA016496, GWHGAORA056746, GWHGAORA015795,
GWHGAORA056744, GWHGAORA062104, GWHGAORA018004, GWHGAORA061243, GWHGAORA048295, GWHGAORA042346, GWHGAORA056633, GWHGAORA056213, GWHGAORA062105, GWHGAORA008377, GWHGAORA041318, GWHGAORA016431, GWHGAORA036133, GWHGAORA056635, GWHGAORA055287, GWHGAORA056637, GWHGAORA016491, GWHGAORA043575, GWHGAORA022522, GWHGAORA025726, GWHGAORA026927, GWHGAORA043573, GWHGAORA016604, GWHGAORA016607, GWHGAORA056745,
GWHGAORA056212, GWHGAORA065457, GWHGAORA018278, GWHGAORA055089, GWHGAORA026764, GWHGAORA063031, GWHGAORA003963, GWHGAORA061695, GWHGAORA056161, GWHGAORA022959, GWHGAORA019219, GWHGAORA041305, GWHGAORA061592, GWHGAORA016497, GWHGAORA001602, GWHGAORA016605, GWHGAORA038900, GWHGAORA056895, GWHGAORA016606, GWHGAORA033517, GWHGAORA033503, GWHGAORA056636, GWHGAORA033505, GWHGAORA033518, GWHGAORA022521,
GWHGAORA054769, GWHGAORA034464, GWHGAORA047834, GWHGAORA033519, GWHGAORA064469, GWHGAORA043473, GWHGAORA029618, GWHGAORA041323, GWHGAORA007933, GWHGAORA022985, GWHGAORA052464, GWHGAORA041306, GWHGAORA043574, GWHGAORA028705, GWHGAORA038866, GWHGAORA061587, GWHGAORA001802, GWHGAORA016603, GWHGAORA021499, GWHGAORA058808, GWHGAORA055286, GWHGAORA043466, GWHGAORA041307, GWHGAORA063832, GWHGAORA041322,
GWHGAORA016602, GWHGAORA001482, GWHGAORA001611

Desaturation (74):
GWHGAORA001367, GWHGAORA001369, GWHGAORA001382, GWHGAORA001383, GWHGAORA001385, GWHGAORA001386, GWHGAORA002028, GWHGAORA002074, GWHGAORA003290, GWHGAORA004684, GWHGAORA004685, GWHGAORA004776, GWHGAORA005715, GWHGAORA007368, GWHGAORA007621, GWHGAORA008901, GWHGAORA010846, GWHGAORA012762, GWHGAORA012843, GWHGAORA012845, GWHGAORA012873, GWHGAORA016374, GWHGAORA018629, GWHGAORA018892, GWHGAORA018893,
GWHGAORA019664, GWHGAORA020705, GWHGAORA020706, GWHGAORA023321, GWHGAORA023772, GWHGAORA024666, GWHGAORA025025, GWHGAORA025053, GWHGAORA027193, GWHGAORA027957, GWHGAORA028491, GWHGAORA028684, GWHGAORA028701, GWHGAORA029061, GWHGAORA030011, GWHGAORA030420, GWHGAORA030445, GWHGAORA030710, GWHGAORA031196, GWHGAORA036025, GWHGAORA036027, GWHGAORA036045, GWHGAORA036090, GWHGAORA036091, GWHGAORA036496,
GWHGAORA038325, GWHGAORA039690, GWHGAORA039962, GWHGAORA043156, GWHGAORA043357, GWHGAORA043358, GWHGAORA045239, GWHGAORA045658, GWHGAORA045659, GWHGAORA045965, GWHGAORA045986, GWHGAORA046391, GWHGAORA050890, GWHGAORA051721, GWHGAORA051997, GWHGAORA052631, GWHGAORA053845, GWHGAORA055616, GWHGAORA057408, GWHGAORA058574, GWHGAORA059196, GWHGAORA060024, GWHGAORA060481, GWHGAORA061758

MapMan bin: Lipid metabolism > fatty acid biosynthesis
Identifier: 5.1
Parent bin: Lipid metabolism
Child terms with annotated genes: Lipid metabolism > fatty acid biosynthesis > citrate shuttle (23); Lipid metabolism > fatty acid biosynthesis > acetyl-CoA generation (35); Lipid metabolism > fatty acid biosynthesis > acetyl-CoA carboxylation (3); Lipid metabolism > fatty acid biosynthesis > plastidial fatty acid synthase (ptFAS) system (45); Lipid metabolism > fatty acid biosynthesis > mitochondrial fatty acid synthase (mtFAS) system (22); Lipid metabolism > fatty acid biosynthesis > endoplasmic reticulum-localized fatty acid elongase (FAE) system (103); Lipid metabolism > fatty acid biosynthesis > fatty acid desaturation (74)
